Lanosterol biosynthesis in Aspergillus nomiae NRRL 13137

Class: Terpene metabolism. Proteins placed by automatic annotation (unreviewed entries).

Sub-pathway: lanosterol from farnesyl diphosphate
Step 1 of 3: squalene synthase (EC 2.5.1.21). Genes: ANOM_007771 (A0A0L1IX58)
  2 (2E,6E)-farnesyl diphosphate + NADH + H(+) = squalene + 2 diphosphate + NAD(+) [RHEA:32299]
  2 (2E,6E)-farnesyl diphosphate + NADPH + H(+) = squalene + 2 diphosphate + NADP(+) [RHEA:32295]
Step 2 of 3: squalene monooxygenase (EC 1.14.14.17). Genes: ANOM_003443 (A0A0L1JCF0)
  squalene + reduced [NADPH--hemoprotein reductase] + O2 = (S)-2,3-epoxysqualene + oxidized [NADPH--hemoprotein reductase] + H2O + H(+) [RHEA:25282]
